Retinol metabolism in Upupa epops

Class: Cofactor metabolism. Proteins placed by automatic annotation (unreviewed entries).

Member: NADP-retinol dehydrogenase (EC 1.1.1.300). Genes: Rdh10 (UPUEPO_R13727, A0A7K6BD89)
  all-trans-retinol + NADP(+) = all-trans-retinal + NADPH + H(+) [RHEA:25033]
